Pathway: MAPK signaling pathway - yeast - Aspergillus fumigatus
KEGG pathway afm04011
Organism: Aspergillus fumigatus (Eukaryotes > Fungi > Ascomycetes > Eurotiomycetes)
Projected from a reference pathway through KEGG orthologs, so not all of it need apply to this organism.
Class: Environmental Information Processing > Signal transduction

## Interactions and regulation (reference wiring, genes placed by orthology)
  Key: -> activation, -| inhibition, => induced expression, =| repressed expression, --- binding, -+- dissociation, ..> indirect effect, -/- lost interaction, ... state change.
  AFUA_6G06870 [CSNK1] -| AFUA_3G14330 [STE2]; AFUA_5G07880 [STE3] (phosphorylation)
  AFUA_1G09500 [NEDD4] -| AFUA_3G14330 [STE2]; AFUA_5G07880 [STE3] (ubiquitination)
  AFUA_1G12680 [RGA1_2] -| AFUA_2G05740 [CDC42]
  AFUA_2G05740 [CDC42] -> the complex of AFUA_2G04680 [PAK1] + AFUA_5G05900 [CLA4]; AFUA_6G04940 [BNI1]
  AFUA_4G04120 [BEM1] --- AFUA_2G05740 [CDC42]; the complex of AFUA_2G04680 [PAK1] + AFUA_5G05900 [CLA4]; AFUA_4G11450 [CDC24]
  AFUA_4G11450 [CDC24] -> AFUA_2G05740 [CDC42]
  AFUA_2G04680 [PAK1] -> AFUA_5G06420 [STE11] (phosphorylation)
  AFUA_5G06420 [STE11] -> AFUA_3G05900 [STE7] (phosphorylation)
  AFUA_3G05900 [STE7] -> AFUA_6G12820 [ERK] (phosphorylation)
  AFUA_6G12820 [ERK] -> AFUA_6G04940 [BNI1]; AFUA_5G06190 [STE12] (phosphorylation)
  AFUA_5G06190 [STE12] --- AFUA_6G02110 [MCM1]
  AFUA_2G17130 [STE50] --- AFUA_5G06420 [STE11]
  AFUA_4G04710 [PTP2_3] -| AFUA_6G12820 [ERK] (dephosphorylation)
  AFUA_2G02760 [MSG5] -| AFUA_6G12820 [ERK] (dephosphorylation)
  the complex of AFUA_1G05210 [GNG] + AFUA_5G12210 [GNB1] -> the complex of AFUA_2G04680 [PAK1] + AFUA_5G05900 [CLA4]
  AFUA_3G12670 [PDPK1] -> AFUA_5G11970 [PRKCA] (phosphorylation)
  AFUA_5G11970 [PRKCA] -> AFUA_3G11080 [BCK1] (phosphorylation)
  AFUA_3G11080 [BCK1] -> AFUA_1G05800 [MKK1_2] (phosphorylation)
  AFUA_1G05800 [MKK1_2] -> AFUA_4G13720 [MAPK7] (phosphorylation)
  AFUA_4G13720 [MAPK7] -> AFUA_3G08520 [RLM1] (phosphorylation)
  AFUA_4G13720 [MAPK7] -> AFUA_2G11000 [PAF1]
  AFUA_4G13720 [MAPK7] -| AFUA_6G08200 [MIH1] (indirect effect)
  AFUA_6G08200 [MIH1] -> the complex of AFUA_6G07980 [CDC28] + AFUA_4G12160 [CLB2] (dephosphorylation)
  AFUA_2G11000 [PAF1] => AFUA_6G12400 [1,3-beta-glucan synthase]
  AFUA_3G08520 [RLM1] => AFUA_6G12400 [1,3-beta-glucan synthase]
  AFUA_4G04710 [PTP2_3] -| AFUA_4G13720 [MAPK7] (dephosphorylation)
  AFUA_2G02760 [MSG5] -| AFUA_4G13720 [MAPK7] (dephosphorylation)
  AFUA_4G13670 [WSC] -> AFUA_5G08550 [ROM1_2]
  AFUA_5G08550 [ROM1_2] -> AFUA_6G06900 [RHOA]
  AFUA_6G06900 [RHOA] -> AFUA_5G11970 [PRKCA]; AFUA_6G04940 [BNI1]
  AFUA_2G01060 [SAC7] -| AFUA_6G06900 [RHOA]
  AFUA_5G08420 [SHO1] -> AFUA_2G05740 [CDC42]
  AFUA_5G08420 [SHO1] --- AFUA_5G06420 [STE11]; AFUA_2G17130 [STE50]; AFUA_1G15950 [PBS2]
  AFUA_2G05740 [CDC42] -> the complex of AFUA_5G05900 [CLA4] + AFUA_2G04680 [PAK1]
  AFUA_2G05740 [CDC42] --- AFUA_2G17130 [STE50]
  the complex of AFUA_5G05900 [CLA4] + AFUA_2G04680 [PAK1] -> AFUA_5G06420 [STE11] (phosphorylation)
  AFUA_5G06420 [STE11] -> AFUA_1G15950 [PBS2] (phosphorylation)
  AFUA_1G15950 [PBS2] -> AFUA_1G12940 [P38]/AFUA_5G09100 [P38] (phosphorylation)
  AFUA_1G12940 [P38]/AFUA_5G09100 [P38] -| AFUA_3G11330 [SKO1]; AFUA_5G11610 [PRMT5] (phosphorylation)
  AFUA_3G11330 [SKO1] -> AFUA_6G05150 [TUP1]
  AFUA_5G11610 [PRMT5] -| AFUA_2G07690 [SWE1]
  AFUA_2G07690 [SWE1] -| the complex of AFUA_6G07980 [CDC28] + AFUA_4G12160 [CLB2] (phosphorylation)
  AFUA_3G14410 [OPY2] --- AFUA_2G17130 [STE50]
  AFUA_2G00660 [SLN1] -> AFUA_4G10280 [YPD1] (phosphorylation)
  AFUA_4G10280 [YPD1] -| AFUA_5G08390 [SSK1] (phosphorylation)
  AFUA_5G08390 [SSK1] -> AFUA_1G10940 [SSK2] (phosphorylation)
  AFUA_1G10940 [SSK2] -> AFUA_1G15950 [PBS2] (phosphorylation)
  AFUA_5G13340 [PTC1] -| AFUA_1G12940 [P38]/AFUA_5G09100 [P38] (dephosphorylation)
  AFUA_4G04710 [PTP2_3] -| AFUA_1G12940 [P38]/AFUA_5G09100 [P38] (dephosphorylation)
  AFUA_5G08420 [SHO1] -> AFUA_4G11450 [CDC24]
  AFUA_2G05740 [CDC42] -> AFUA_2G04680 [PAK1]; AFUA_2G03290 [YWHAE]/AFUA_6G06750 [YWHAE]
  AFUA_2G03290 [YWHAE]/AFUA_6G06750 [YWHAE] -> AFUA_2G04680 [PAK1]
  AFUA_2G17130 [STE50] -> AFUA_5G06420 [STE11]
  AFUA_3G14410 [OPY2] -> AFUA_2G17130 [STE50]
  AFUA_5G06190 [STE12] --- AFUA_1G04830 [TEAD]

## Genes
  AFUA_3G14330: mating-type alpha-pheromone receptor PreB [K11213]
  AFUA_5G07880: a-pheromone receptor PreA [K04627]
  AFUA_6G06870: casein kinase I homolog [K02218; EC 2.7.11.1]
  AFUA_1G09500: ubiquitin-protein ligase (Rsp5) [K10591; EC 2.3.2.26]
  AFUA_5G12210: G protein complex beta subunit SfaD [K04536]
  AFUA_1G05210: G-protein complex gamma subunit GpgA [K07973]
  AFUA_2G11180: developmental regulator FlbA [K19838]
  AFUA_4G11450: Rho guanyl nucleotide exchange factor [K11236]
  AFUA_2G05740: Rho GTPase ModA [K04393]
  AFUA_1G12680: Rho GTPase activator Rga [K19839]
  AFUA_4G04120: protein kinase activator Bem1 [K11237]
  AFUA_2G04680: sexual development serine/threonine kinase PakA [K04409; EC 2.7.11.1]
  AFUA_5G05900: protein kinase (Chm1) [K19833; EC 2.7.11.1]
  AFUA_6G04940: cytokinesis protein SepA/Bni1 [K11238]
  AFUA_5G06420: MAP kinase kinase kinase SteC [K11228; EC 2.7.11.25]
  AFUA_2G17130: MAPKKK cascade protein kinase regulator Ste50 [K19841]
  AFUA_3G05900: MAP kinase kinase Ste7 [K11226; EC 2.7.12.2]
  AFUA_6G12820: MAP kinase MpkB [K04371; EC 2.7.11.24]
  AFUA_4G04710: protein tyrosine phosphatase (Pyp1) [K19806; EC 3.1.3.48]
  AFUA_2G02760: protein-tyrosine phosphatase [K11240; EC 3.1.3.48]
  AFUA_5G06190: sexual development transcription factor SteA [K11215]
  AFUA_6G02110: MADS box transcription factor Mcm1 [K12412]
  AFUA_6G07980: cell division control protein 2 kinase [K04563; EC 2.7.11.22]
  AFUA_4G13670: WSC domain protein [K11244]
  AFUA_5G08550: Rho guanyl nucleotide exchange factor (Rom2) [K19842]
  AFUA_7G03760: phosphatidylinositol 4-kinase (STT4) [K00888; EC 2.7.1.67]
  AFUA_3G06080: multicopy suppressor of stt4 mutation [K00889; EC 2.7.1.68]
  AFUA_6G06900: Rho GTPase Rho1 [K04513]
  AFUA_2G01060: Rho GTPase activator (Sac7) [K19845]
  AFUA_5G11970: protein kinase c [K02677; EC 2.7.11.13]
  AFUA_3G12670: serine/threonine protein kinase [K06276; EC 2.7.11.1]
  AFUA_3G11080: MAP kinase kinase kinase (Bck1) [K11229; EC 2.7.11.25]
  AFUA_1G05800: MAP kinase kinase (Mkk2) [K08294; EC 2.7.12.2]
  AFUA_4G13720: MAP kinase MpkA [K04464; EC 2.7.11.24]
  AFUA_3G08520: SRF-type transcription factor RlmA [K09265]
  AFUA_6G12400: 1,3-beta-glucan synthase catalytic subunit FksP [K00706; EC 2.4.1.34]
  AFUA_2G11000: hypothetical protein [K15174]
  AFUA_6G08200: cell cycle control protein tyrosine phosphatase Mih1, putative [K02555; EC 3.1.3.48]
  AFUA_4G12160: G2/M-specific cyclin NimE [K23469]
  AFUA_5G08420: high osmolarity signaling protein Sho1 [K11246]
  AFUA_3G14410: hypothetical protein [K19850]
  AFUA_2G00660: sensor histidine kinase/response regulator TcsB/Sln1, putative [K11231; EC 2.7.13.3]
  AFUA_4G10280: phosphotransmitter protein Ypd1 [K11232]
  AFUA_5G08390: response regulator [K11233]
  AFUA_1G10940: MAP kinase kinase kinase SskB [K11230; EC 2.7.11.25]
  AFUA_1G15950: MAP kinase kinase (Pbs2) [K11227; EC 2.7.12.2]
  AFUA_1G12940: MAP kinase SakA [K04441; EC 2.7.11.24]
  AFUA_5G09100: MAP kinase MpkC [K04441; EC 2.7.11.24]
  AFUA_5G13340: protein phosphatase 2C [K19704; EC 3.1.3.16]
  AFUA_1G02150: glycerol 3-phosphate dehydrogenase (GfdA) [K00006; EC 1.1.1.8]
  AFUA_2G08250: glycerol 3-phosphate dehydrogenase (GfdB) [K00006; EC 1.1.1.8]
  AFUA_2G00200: catalase [K03781; EC 1.11.1.6]
  AFUA_2G18030: catalase Cat [K03781; EC 1.11.1.6]
  AFUA_3G02270: mycelial catalase Cat1 [K03781; EC 1.11.1.6]
  AFUA_6G03890: spore-specific catalase CatA [K03781; EC 1.11.1.6]
  AFUA_3G11330: bZIP transcription factor (AtfA) [K09051]
  AFUA_6G05150: transcriptional repressor TupA/RocA [K06666]
  AFUA_5G11610: protein methyltransferase RmtC [K02516; EC 2.1.1.320]
  AFUA_2G07690: protein kinase [K03114; EC 2.7.11.1]
  AFUA_2G03290: 14-3-3 family protein ArtA [K06630]
  AFUA_6G06750: 14-3-3 family protein [K06630]
  AFUA_1G04830: transcription factor AbaA [K09448]
